1851514.13 (emmamglass/ProbioticsAndWomensHealth): Starch and sucrose metabolism
Organism: Scandinavium goeteborgense
22 reactions and 46 genes.
The model file names no subsystems; reactions are grouped by the subsystem or pathway that their identifiers have in BiGG, VMH, KEGG or MetaCyc, so a group may be only a fragment of its pathway.
The model names genes by KEGG entries, such as sgoe:A8O29_000810. These are probably homologs, not this organism's own genes.

1. Protein-N(pai)-phosphohistidine:sugar N(pai)-phosphotransferase (rxn15449_c), EC 2.7.1.69
   Maltose + Protein N-pros-phosphohistidine ⇌ maltose-6-phosphate + Protein histidine  (cytosol)
   Genes: sgoe:A8O29_000810 or sgoe:A8O29_006595 or sgoe:A8O29_006190 or sgoe:A8O29_010645 or sgoe:A8O29_003435

2. Maltose-6'-phosphate 6-phosphoglucohydrolase (rxn15075_c), EC 3.2.1.122
   H2O + maltose-6-phosphate ⇌ ALPHA-D-GLUCOSE + 6-O-phosphonato-alpha-D-glucopyranose  (cytosol)
   Genes: sgoe:A8O29_000815 or sgoe:A8O29_006185

3. Alpha,Alpha-Trehalose-6-Phosphate Phosphoglucohydrolase (rxn15073_c), EC 3.2.1.122
   H2O + Trehalose 6-phosphate ⇌ ALPHA-D-GLUCOSE + 6-O-phosphonato-alpha-D-glucopyranose  (cytosol)
   Genes: sgoe:A8O29_000815 or sgoe:A8O29_006185 or sgoe:A8O29_020065

4. maltose glucohydrolase (rxn32595_c), EC 3.2.1.20
   H2O + Maltose ⇌ 2 ALPHA-D-GLUCOSE  (cytosol)
   Genes: sna:Snas_3307 or gwc:GWCH70_0704 or sgoe:A8O29_018430 or sgoe:A8O29_017980 or lre:Lreu_1017 or sgoe:A8O29_015490 or laci:CW733_16145

5. R06088 (rxn28256_c), EC 3.2.1.20, 3.2.1.26, 3.2.1.48
   H2O + Sucrose ⇌ ALPHA-D-GLUCOSE + FRUCTOSE  (cytosol)
   Genes: sna:Snas_3307 or gwc:GWCH70_0704 or kpj:N559_3834 or sgoe:A8O29_018430 or sgoe:A8O29_017980 or lre:Lreu_1017 or sgoe:A8O29_015490 or laci:CW733_16145

6. Isomaltose 6-alpha-D-glucanohydrolase (rxn15233_c), EC 3.2.1.10
   Brachiose + H2O ⇌ beta-D-Glucose + ALPHA-D-GLUCOSE  (cytosol)
   Genes: sgoe:A8O29_018425

7. Cellobiose Glucohydrolase (rxn33580_c), EC 3.2.1.21
   CELB + H2O ⇌ 2 beta-D-Glucose  (cytosol)
   Genes: now:GBF35_11770 or sgoe:A8O29_007635 or noa:BKM31_32915 or cro:ROD_13571

8. Cellobiose:Phosphate Alpha-D-Glucosyltransferase (rxn15098_c), EC 2.4.1.20
   Glucose-1-phosphate + beta-D-Glucose → beta-Cellobiose + Phosphate  (cytosol)
   Genes: aprs:BI364_09025

9. Hexokinase (rxn38344_c), EC 2.7.1.1, 2.7.1.4
   FRUCTOSE + ATP ⇌ ADP + H+ + 6-O-phosphonato-beta-D-fructofuranose  (cytosol)
   Genes: sgoe:A8O29_018040 or hxa:Halxa_4059

10. Udpglucose:D-Glucose-6-Phosphate 1-Alpha-D-Glucosyltransferase, Nucleus (rxn35505_c), EC 2.4.1.15
   UDP-glucose + 6-O-phosphonato-alpha-D-glucopyranose ⇌ UDP + Trehalose 6-phosphate  (cytosol)
   Genes: sgoe:A8O29_008970

11. rxn11965 (rxn11965_c), EC 2.7.1.69
   TRHL + Protein N-pros-phosphohistidine ⇌ Trehalose 6-phosphate + Protein histidine  (cytosol)
   Genes: sgoe:A8O29_006595 or sgoe:A8O29_020060

12. R06228 (rxn38812_c), EC 3.1.3.12
   H2O + Trehalose 6-phosphate ⇌ Phosphate + TRHL  (cytosol)
   Genes: sgoe:A8O29_008965

13. Alpha,Alpha-Trehalase (Vacuolar) (rxn30442_c), EC 3.2.1.28
   H2O + TRHL ⇌ 2 D-Glucose  (cytosol)
   Genes: sgoe:A8O29_009615 or sgoe:A8O29_001660

14. D-Glucoside glucohydrolase (rxn06403_c), EC 3.2.1.21
   D-Glucoside + H2O ⇌ D-Glucose + ROH  (cytosol)
   Genes: now:GBF35_11770 or sgoe:A8O29_007635 or noa:BKM31_32915 or cro:ROD_13571

15. R06212 (rxn15604_c), EC 2.7.1.69
   Sucrose + Protein N-pros-phosphohistidine ⇌ 6-Phosphosucrose + Protein histidine  (cytosol)
   Genes: cac:CA_C0423 or blh:BaLi_c40310

16. Beta-Fructofuranosidase (rxn30018_c), EC 3.2.1.26
   6-Phosphosucrose + H2O ⇌ D-glucose-6-phosphate + D-Fructose  (cytosol)
   Genes: kpj:N559_3834

17. Sucrose:Phosphate Alpha-D-Glucosyltransferase (rxn00577_c), EC 2.4.1.7
   Phosphate + Sucrose ⇌ D-Fructose + Glucose-1-phosphate  (cytosol)
   Genes: dori:FH5T_18340

18. 1,4-alpha-D-Glucan:orthophosphate alpha-D-glucosyltransferase (rxn31426_c), EC 2.4.1.1
   Glucose-1-phosphate + Amylose ⇌ Starch + Phosphate  (cytosol)
   Genes: sgoe:A8O29_002085 or sgoe:A8O29_002120 or sgoe:A8O29_002115 or sgoe:A8O29_002070

19. Adenosine Diphosphate Glucose Pyrophosphorylase (rxn19776_c), EC 2.7.7.27
   ATP + Glucose-1-phosphate → ADPglucose + PPi  (cytosol)
   Genes: sgoe:A8O29_002075

20. Sucrose-Phosphatase (rxn31919_c), EC 3.1.3.24
   H2O + 6-Phosphosucrose → Phosphate + Sucrose  (cytosol)
   Genes: nwr:E3U44_09995

21. UDP glucuronic epimerase (rxn38824_c), EC 5.1.3.6
   UDPglucuronate ⇌ UDPgalacturonate  (cytosol)
   Genes: bsh:BSU6051_30870 or sgoe:A8O29_008170 or deo:CAY53_10930

22. beta-D-Glucose 1-phosphate 1,6-phosphomutase (rxn01967_c), EC 5.4.2.6
   beta-D-Glucose 1-phosphate ⇌ beta-D-Glucose 6-phosphate  (cytosol)
   Genes: pbv:AR543_01855 or lef:LJPFL01_3464 or sgoe:A8O29_012865 or nib:GU926_04085 or csh:Closa_0870

Genes: sgoe:A8O29_000810, sgoe:A8O29_006595, sgoe:A8O29_006190, sgoe:A8O29_010645, sgoe:A8O29_003435, bsh:BSU6051_30870, sgoe:A8O29_008170, deo:CAY53_10930, sgoe:A8O29_002085, sgoe:A8O29_002120, sgoe:A8O29_002115, sgoe:A8O29_002070, pbv:AR543_01855, lef:LJPFL01_3464, sgoe:A8O29_012865, nib:GU926_04085, csh:Closa_0870, now:GBF35_11770, sgoe:A8O29_007635, noa:BKM31_32915, cro:ROD_13571, sgoe:A8O29_020060, sgoe:A8O29_018040, hxa:Halxa_4059, sgoe:A8O29_009615, sgoe:A8O29_001660, sgoe:A8O29_000815, sgoe:A8O29_006185, sgoe:A8O29_020065, sgoe:A8O29_002075, sna:Snas_3307, gwc:GWCH70_0704, sgoe:A8O29_018430, sgoe:A8O29_017980, lre:Lreu_1017, sgoe:A8O29_015490, laci:CW733_16145, kpj:N559_3834, cac:CA_C0423, blh:BaLi_c40310, sgoe:A8O29_018425, aprs:BI364_09025, nwr:E3U44_09995, sgoe:A8O29_008965, dori:FH5T_18340, sgoe:A8O29_008970